Cell cycle organisation > cell cycle control > cyclin-dependent regulation > cyclin activities > cyclin (SDS)
Fragaria vesca, MapMan bin assignment (PLAZA 5.0)

Identifier: 13.1.1.1.11
Parent bin: Cell cycle organisation > cell cycle control > cyclin-dependent regulation > cyclin activities

Genes assigned to this bin (1):
- FvH4_4g33270
